Organism: Cohnella candidum 18JY8-7, genome GCF_003713065.1 (Bacilli); 10 of 11 orthologous groups of one pathway present.

- PrsA, Phosphoribosylpyrophosphate synthetase (COG0462; EC 2.7.6.1): EAV92_RS19755 (WP_123042686.1, 318 aa), EAV92_RS20565 (WP_123042813.1, 317 aa), EAV92_RS22590 (WP_123043172.1, 315 aa)
  D-ribose 5-phosphate + ATP = 5-phospho-alpha-D-ribose 1-diphosphate + AMP + H(+)
- HisG, ATP phosphoribosyltransferase (COG0040; EC 2.4.2.17): EAV92_RS20525 (WP_123042805.1, 215 aa)
  1-(5-phospho-beta-D-ribosyl)-ATP + diphosphate = 5-phospho-alpha-D-ribose 1-diphosphate + ATP
- HisI2, Phosphoribosyl-ATP pyrophosphohydrolase (COG0140; EC 3.6.1.31): EAV92_RS20555 (WP_241158581.1, 211 aa)
  1-(5-phospho-beta-D-ribosyl)-ATP + H2O = 1-(5-phospho-beta-D-ribosyl)-5'-AMP + diphosphate + H(+)
- HisI1, Phosphoribosyl-AMP cyclohydrolase (COG0139; EC 3.5.4.19): EAV92_RS20555 (WP_241158581.1, 211 aa)
  1-(5-phospho-beta-D-ribosyl)-5'-AMP + H2O = 1-(5-phospho-beta-D-ribosyl)-5-[(5-phospho-beta-D-ribosylamino)methylideneamino]imidazole-4-carboxamide
- HisA, Phosphoribosylformimino-5-aminoimidazole carboxamide ribonucleotide (ProFAR) isomerase (COG0106; EC 5.3.1.16): EAV92_RS20545 (WP_123042809.1, 246 aa)
  1-(5-phospho-beta-D-ribosyl)-5-[(5-phospho-beta-D-ribosylamino)methylideneamino]imidazole-4-carboxamide = 5-[(5-phospho-1-deoxy-D-ribulos-1-ylimino)methylamino]-1-(5-phospho-beta-D-ribosyl)imidazole-4-carboxamide
- HisF, Imidazole glycerol-phosphate, synthase subunit (COG0107; EC 4.3.2.10): EAV92_RS20550 (WP_123042810.1, 252 aa)
  5-[(5-phospho-1-deoxy-D-ribulos-1-ylimino)methylamino]-1-(5-phospho-beta-D-ribosyl)imidazole-4-carboxamide + L-glutamine = D-erythro-1-(imidazol-4-yl)glycerol 3-phosphate + 5-amino-1-(5-phospho-beta-D-ribosyl)imidazole-4-carboxamide + L-glutamate + H(+)
- HisH, Imidazole glycerol-phosphate synthase, glutamine amidotransferase subunit (COG0118; EC 4.3.2.10): EAV92_RS20540 (WP_123042808.1, 204 aa)
  5-[(5-phospho-1-deoxy-D-ribulos-1-ylimino)methylamino]-1-(5-phospho-beta-D-ribosyl)imidazole-4-carboxamide + L-glutamine = D-erythro-1-(imidazol-4-yl)glycerol 3-phosphate + 5-amino-1-(5-phospho-beta-D-ribosyl)imidazole-4-carboxamide + L-glutamate + H(+)
- HisB2, Imidazole glycerol-phosphate dehydratase (COG0131; EC 4.2.1.19): EAV92_RS20535 (WP_123042807.1, 200 aa)
  D-erythro-1-(imidazol-4-yl)glycerol 3-phosphate = 3-(imidazol-4-yl)-2-oxopropyl phosphate + H2O
- HIS2, Histidinol phosphatase, PHP family (COG1387; EC 3.1.3.15): EAV92_RS01730 (WP_123039480.1, 270 aa), EAV92_RS20215 (WP_123042761.1, 332 aa), EAV92_RS20560 (WP_123042812.1, 268 aa)
  L-histidinol phosphate + H2O = L-histidinol + phosphate
- HisD, Histidinol dehydrogenase (COG0141; EC 1.1.1.23): EAV92_RS20530 (WP_123042806.1, 429 aa)
  L-histidinol + 2 NAD(+) + H2O = L-histidine + 2 NADH + 3 H(+)
Not found in this genome: HisB1/GmhB (COG0241)

Pathway or system: Histidine biosynthesis.
